Organism: Afipia felis. Proteins placed by automatic annotation (unreviewed entries).

Sub-pathway: N(2)-acetyl-L-ornithine from L-glutamate
Step 1 of 4: amino-acid N-acetyltransferase (EC 2.3.1.1); glutamate N-acetyltransferase (EC 2.3.1.35). Genes: argJ (BN961_03805, A0A090MSV3)
  L-glutamate + acetyl-CoA = N-acetyl-L-glutamate + CoA + H(+) [RHEA:24292]
  N(2)-acetyl-L-ornithine + L-glutamate = N-acetyl-L-glutamate + L-ornithine [RHEA:15349]
Step 2 of 4: acetylglutamate kinase (EC 2.7.2.8). Genes: argB (BN961_04110, A0A090MWI2)
  N-acetyl-L-glutamate + ATP = N-acetyl-L-glutamyl 5-phosphate + ADP [RHEA:14629]
Step 3 of 4: N-acetyl-gamma-glutamyl-phosphate reductase (EC 1.2.1.38). Genes: argC (BN961_01577, A0A090N785)
  N-acetyl-L-glutamate 5-semialdehyde + phosphate + NADP(+) = N-acetyl-L-glutamyl 5-phosphate + NADPH + H(+) [RHEA:21588]
Step 4 of 4: acetylornithine transaminase (EC 2.6.1.11). Genes: aruC (BN961_03005, A0A090MQA7)
  N(2)-acetyl-L-ornithine + 2-oxoglutarate = N-acetyl-L-glutamate 5-semialdehyde + L-glutamate [RHEA:18049]

Sub-pathway: carbamoyl phosphate from bicarbonate
Step 1 of 1: carbamoyl-phosphate synthase (glutamine-hydrolyzing) (EC 6.3.5.5). Genes: carA (BN961_00558, A0A090MHW5)
  hydrogencarbonate + L-glutamine + 2 ATP + H2O = carbamoyl phosphate + L-glutamate + 2 ADP + phosphate + 2 H(+) [RHEA:18633]
  L-glutamine + H2O = L-glutamate + NH4(+) [RHEA:15889]
Step 1 of 1: carbamoyl-phosphate synthase (glutamine-hydrolyzing) (EC 6.3.5.5); carbamoyl-phosphate synthase (ammonia) (EC 6.3.4.16). Genes: carB (BN961_00548, A0A090MI05)
  hydrogencarbonate + L-glutamine + 2 ATP + H2O = carbamoyl phosphate + L-glutamate + 2 ADP + phosphate + 2 H(+) [RHEA:18633]
  hydrogencarbonate + NH4(+) + 2 ATP = carbamoyl phosphate + 2 ADP + phosphate + 2 H(+) [RHEA:18029]

Sub-pathway: L-arginine from L-ornithine and carbamoyl phosphate
Step 2 of 3: argininosuccinate synthase (EC 6.3.4.5). Genes: argG (BN961_03592, A0A090MRZ5)
  L-citrulline + L-aspartate + ATP = 2-(N(omega)-L-arginino)succinate + AMP + diphosphate + H(+) [RHEA:10932]

Pathway: L-arginine biosynthesis (amino-acid biosynthesis) in Afipia felis.
